Organism: Saccharum spontaneum
Source: MapMan bin assignment (PLAZA 5.0)

Genes assigned to this bin (2):
- Sspon.03G0014990-1A
- Sspon.03G0014990-2C

MapMan bin: Cell cycle organisation > mitosis and meiosis > meiotic recombination > meiotic crossover > class I interference-sensitive crossover pathway > accessory protein (BVF1)
Identifier: 13.3.5.5.1.9
Parent bin: Cell cycle organisation > mitosis and meiosis > meiotic recombination > meiotic crossover > class I interference-sensitive crossover pathway
